# Cytoskeleton organisation > nuclear dynamics > nuclear shape determination

Organism: Vaccinium macrocarpon
Source: MapMan bin assignment (PLAZA 5.0)

Cytoskeleton organisation > nuclear dynamics > nuclear shape determination > lamin-like protein (CRWN) (3):
vmacro01359 vmacro05373 vmacro18103

Cytoskeleton organisation > nuclear dynamics > nuclear shape determination > CRWN-interacting protein (KAKU4) (1):
- vmacro00200

Cytoskeleton organisation > nuclear dynamics > nuclear shape determination > regulatory factor (NEAP) (2):
vmacro01603, vmacro19768

Cytoskeleton organisation > nuclear dynamics > nuclear shape determination > regulatory factor (SUN3/4/5) (2):
vmacro00945, vmacro11344

Identifier: 20.4.3
Parent bin: Cytoskeleton organisation > nuclear dynamics
Child terms with annotated genes: Cytoskeleton organisation > nuclear dynamics > nuclear shape determination > lamin-like protein (CRWN) (3); Cytoskeleton organisation > nuclear dynamics > nuclear shape determination > CRWN-interacting protein (KAKU4) (1); Cytoskeleton organisation > nuclear dynamics > nuclear shape determination > regulatory factor (NEAP) (2); Cytoskeleton organisation > nuclear dynamics > nuclear shape determination > regulatory factor (SUN3/4/5) (2)
